Organism: Magnolia biondii
Source: MapMan bin assignment (PLAZA 5.0)

Genes assigned to this bin (2):
- MBI14_g41835_MAGBIO
- MBI14_g13656_MAGBIO

MapMan bin: Amino acid metabolism > degradation > proline > proline dehydrogenase
Identifier: 4.2.3.1
Parent bin: Amino acid metabolism > degradation > proline
